Menaquinone biosynthesis in Flagellimonas aquimarina

Class: Quinol/quinone metabolism. Proteins placed by automatic annotation (unreviewed entries).

Sub-pathway: menaquinol from 1,4-dihydroxy-2-naphthoate
Step 1 of 2: 1,4-dihydroxy-2-naphthoate polyprenyltransferase (EC 2.5.1.74). Genes: menA (DKG77_12730, A0A316LG54)
  an all-trans-polyprenyl diphosphate + 1,4-dihydroxy-2-naphthoate + H(+) = a 2-demethylmenaquinol + CO2 + diphosphate [RHEA:26478]
Step 2 of 2: demethylmenaquinone methyltransferase (EC 2.1.1.163). Genes: menG (DKG77_13370, A0A316KYE6)
  a 2-demethylmenaquinol + S-adenosyl-L-methionine = a menaquinol + S-adenosyl-L-homocysteine + H(+) [RHEA:42640]

Not placed at a step:
Member: 2-succinyl-5-enolpyruvyl-6-hydroxy-3-cyclohexene-1-carboxylic-acid synthase (EC 2.2.1.9). Genes: menD (DKG77_12750, A0A316KYZ9)
  isochorismate + 2-oxoglutarate + H(+) = 5-enolpyruvoyl-6-hydroxy-2-succinyl-cyclohex-3-ene-1-carboxylate + CO2 [RHEA:25593]
Member: 1,4-dihydroxy-2-naphthoyl-CoA synthase (EC 4.1.3.36). Genes: menB (DKG77_11955, A0A316L1R7)
  2-succinylbenzoyl-CoA + H(+) = 1,4-dihydroxy-2-naphthoyl-CoA + H2O [RHEA:26562]
